Organism: Jatropha curcas. Proteins placed by automatic annotation (unreviewed entries).

Other members. Genes: JCGZ_23762 (A0A067LE92)

Pathway: biotin biosynthesis (cofactor biosynthesis) in Jatropha curcas.
